Organism: Xylella fastidiosa 9a5c. Proteins placed by automatic annotation (unreviewed entries).

Member: glutathione gamma-glutamate hydrolase (EC 3.4.19.13); gamma-glutamyltransferase (EC 2.3.2.2). Genes: XF_0984 (Q9PEP4)
  glutathione + H2O = L-cysteinylglycine + L-glutamate [RHEA:28807]
  an S-substituted glutathione + H2O = an S-substituted L-cysteinylglycine + L-glutamate [RHEA:59468]
  an N-terminal (5-L-glutamyl)-[peptide] + an alpha-amino acid = 5-L-glutamyl amino acid + an N-terminal L-alpha-aminoacyl-[peptide] [RHEA:23904]

Pathway: glutathione metabolism (sulfur metabolism) in Xylella fastidiosa 9a5c.
